L-tyrosine biosynthesis in Blautia argi

Class: Amino-acid biosynthesis. Proteins placed by automatic annotation (unreviewed entries).

Sub-pathway: (4-hydroxyphenyl)pyruvate from prephenate (NAD(+) route)
Step 1 of 1: prephenate dehydrogenase (EC 1.3.1.12). Genes: DQQ01_08240 (A0A2Z4UAQ7)
  prephenate + NAD(+) = 3-(4-hydroxyphenyl)pyruvate + CO2 + NADH [RHEA:13869]
